A KEGG organism pathway
Organism: Helicobacter cetorum MIT 00-7128 (Prokaryotes > Bacteria > Campylobacterota > Helicobacter)
Genes are placed on KEGG's reference pathway by orthology. The organism may not use every step.

## Reaction sequence 1
(1) L-Aspartate => 4-Phospho-L-aspartate. ATP + L-Aspartate <=> ADP + 4-Phospho-L-aspartate (R00480, EC 2.7.2.4). Catalysed by aspartate kinase: HCW_02640.
(2) 4-Phospho-L-aspartate => L-Aspartate 4-semialdehyde. L-Aspartate 4-semialdehyde + Orthophosphate + NADP+ <=> 4-Phospho-L-aspartate + NADPH + H+ (R02291, EC 1.2.1.11). Catalysed by aspartate-semialdehyde dehydrogenase: HCW_07595.
(3) L-Aspartate 4-semialdehyde <=> L-Homoserine. L-Homoserine + NAD+ <=> L-Aspartate 4-semialdehyde + NADH + H+ (R01773, EC 1.1.1.3). Catalysed by homoserine dehydrogenase: HCW_06525. Alternatively: L-Homoserine + NADP+ <=> L-Aspartate 4-semialdehyde + NADPH + H+ (R01775, EC 1.1.1.3). Catalysed by homoserine dehydrogenase: HCW_06525.
(4) L-Homoserine => O-Phospho-L-homoserine. ATP + L-Homoserine <=> ADP + O-Phospho-L-homoserine (R01771, EC 2.7.1.39). Catalysed by homoserine kinase: HCW_03500.
(5) O-Phospho-L-homoserine => L-Threonine. O-Phospho-L-homoserine + H2O <=> L-Threonine + Orthophosphate (R01466, EC 4.2.3.1). Catalysed by threonine synthase: HCW_02300.

## Reaction sequence 2 (genes listed for only part of it)
(1) 3-Phospho-D-glycerate <=> 3-Phosphonooxypyruvate. 3-Phospho-D-glycerate + NAD+ <=> 3-Phosphonooxypyruvate + NADH + H+ (R01513, EC 1.1.1.95). Catalysed by D-3-phosphoglycerate dehydrogenase / 2-oxoglutarate reductase: HCW_07905.
(2) 3-Phosphonooxypyruvate <=> O-Phospho-L-serine. Reaction R04173. No gene is listed for this step.
(3) O-Phospho-L-serine => L-Serine. O-Phospho-L-serine + H2O <=> L-Serine + Orthophosphate (R00582, EC 3.1.3.3). Catalysed by phosphoserine phosphatase: HCW_07645.

## Further reactions
- Glycine <=> L-Serine. 5,10-Methylenetetrahydrofolate + Glycine + H2O <=> Tetrahydrofolate + L-Serine (R00945, EC 2.1.2.1). Catalysed by glycine hydroxymethyltransferase: HCW_03750.
- L-Serine => Pyruvate. L-Serine <=> Pyruvate + Ammonia (R00220, EC 4.3.1.17). Catalysed by L-serine dehydratase: HCW_02600.
- L-Serine => Phosphatidylserine. CDP-diacylglycerol + L-Serine <=> CMP + Phosphatidylserine (R01800, EC 2.7.8.8). Catalysed by CDP-diacylglycerol---serine O-phosphatidyltransferase: HCW_03385.
- L-Serine => L-Tryptophan. L-Serine + Indoleglycerol phosphate <=> L-Tryptophan + D-Glyceraldehyde 3-phosphate + H2O (R02722, EC 4.2.1.20). Catalysed by tryptophan synthase alpha chain: trpA (HCW_01975); tryptophan synthase beta chain: HCW_01980.
- 2-Phospho-D-glycerate <=> 3-Phospho-D-glycerate (R01518, EC 5.4.2.12). Catalysed by 2,3-bisphosphoglycerate-independent phosphoglycerate mutase: HCW_05265.

Name of this pathway: Glycine, serine and threonine metabolism - Helicobacter cetorum MIT 00-7128
KEGG pathway hce00260
Class: Metabolism > Amino acid metabolism

Serine is derived from 3-phospho-D-glycerate, an intermediate of glycolysis, and glycine is derived from serine. Threonine is an essential amino acid, which animals cannot synthesize. In bacteria and plants, threonine is derived from aspartate.

## Modules complete in this genome
- Threonine biosynthesis, aspartate => homoserine => threonine (M00018)
